Tropane, piperidine and pyridine alkaloid biosynthesis in Rickettsia peacockii (strain Rustic)
Subsystem of Path2Models BMID000000141691, a genome-scale metabolic model of Rickettsia peacockii (strain Rustic). It holds 2 reactions and 1 gene.
The model assigns no subsystems; reactions are grouped by the KEGG pathway of their KEGG reaction, so a group may be only a fragment of its pathway. Arrows are two-way because the pipeline did not curate directions.

1. L-Phenylalanine:2-oxoglutarate aminotransferase, EC 2.6.1.1, 2.6.1.24, 2.6.1.42, 2.6.1.5, 2.6.1.57, 2.6.1.58, 2.6.1.60, 2.6.1.7, 2.6.1.9
   2-oxoglutarate + L-phenylalanine <=> keto-phenylpyruvate + L-glutamate  (intracellular)
   Genes: RPR_02700

2. L-phenylalanine:pyruvate aminotransferase, EC 2.6.1.58
   pyruvate + L-phenylalanine <=> keto-phenylpyruvate + L-alanine zwitterion  (intracellular)
   Genes: RPR_02700